Organism: Desulfomicrobium norvegicum. Proteins placed by automatic annotation (unreviewed entries).

Sub-pathway: AMP from IMP
Step 1 of 2: adenylosuccinate synthase (EC 6.3.4.4). Genes: purA (SAMN05421830_10260, A0A8G2F709)
  IMP + L-aspartate + GTP = N(6)-(1,2-dicarboxyethyl)-AMP + GDP + phosphate + 2 H(+) [RHEA:15753]
Step 2 of 2: adenylosuccinate lyase (EC 4.3.2.2). Genes: SAMN05421830_102142 (A0A8G2C0Z2)
  N(6)-(1,2-dicarboxyethyl)-AMP = fumarate + AMP [RHEA:16853]
  (2S)-2-[5-amino-1-(5-phospho-beta-D-ribosyl)imidazole-4-carboxamido]succinate = 5-amino-1-(5-phospho-beta-D-ribosyl)imidazole-4-carboxamide + fumarate [RHEA:23920]

Pathway: AMP biosynthesis via de novo pathway (purine metabolism) in Desulfomicrobium norvegicum.
